Tomm20l
Organism: Mus musculus (translated from human by orthology)
Evidence: text mining, prediction, high-throughput screens or automatic expansion of pathway diagrams; not curated as such by hand
Identifier: Q9D4V6
Protein name: TOMM20-like protein 1

Text-mined or predicted regulation:
- Transcription factors without a cited paper, each regulates transcription of Tomm20l: Cebpa, Hnf4a, Tfap2c [PAZAR, DoRothEA confidence D]; Ctcf [HOCOMOCO, PAZAR, DoRothEA confidence C]